Target: Eps15
Organism: Mus musculus (translated from human by orthology)
Identifier: H3BK65

Regulation collected from pathway and interaction resources:
Egfr (Epidermal growth factor receptor) activates Eps15 [BEL-Large-Corpus, HPRD, HPRD-phos, NetPath, PhosphoPoint, PhosphoSite, REACH, RLIMS-P, SIGNOR, SPIKE, Sparser, Wang, dbPTM, iPTMnet, phosphoELM; PMID 10953014, 17016520, 17389395, 9049247, 15951569, 19583965, 24269888, 25260758, 17145710, 19534553, 19690332]
Hgs acts on Eps15 [HINT, HPRD, Lit-BM-17, SPIKE, Sparser, Wang; PMID 10809762, 18362181, 10514494, 12551915, 15772161, 27008177, 25260758, 16713569]
Egf (Pro-epidermal growth factor) activates Eps15 [Sparser, Wang; PMID 24269888, 25728925]
Eps15l1 (Epidermal growth factor receptor substrate 15-like 1) activates Eps15 [HINT, Wang; PMID 33961781, 35271311]
Atm (Serine-protein kinase ATM) acts on Eps15 [SPIKE; PMID 17525332]
Mapk14 (Mitogen-activated protein kinase 14) activates Eps15 [HPRD, PhosphoSite, SIGNOR, iPTMnet, phosphoELM; PMID 24269888]
Myc (Myc proto-oncogene protein) inhibits Eps15 [SPIKE; PMID 17093053]
Prkn (E3 ubiquitin-protein ligase parkin) activates (majority of sources) or inhibits Eps15 [SIGNOR; PMID 16862145]
Ptpn3 (Tyrosine-protein phosphatase non-receptor type 3) acts on Eps15 [DIP, HINT, IntAct, Reactome; PMID 25728925]
Usp9x inhibits Eps15 [SIGNOR; PMID 26748853]
Signalling regulators without a cited paper, each activates Eps15: Cbl, Ppp3ca, Ppp3cb, Ppp3cc [Wang]; Gab2 [Cui2007, Wang]
Ar (Androgen receptor) regulates transcription of Eps15 [HTRIdb; PMID 20610535]
E2f4 (Transcription factor E2F4) regulates transcription of Eps15 [HTRIdb; PMID 17531812]
Binding partners, no direction known: Abl1 [DOMINO, Lit-BM-17, SPIKE; PMID 17474147, 19380743]; Agfg1 [BioGRID, HINT, HPRD, IntAct, LMPID, SPIKE; PMID 11062555, 10613896, 9303539, 9446614, 9721102, 17145710]; Agfg2 [HPRD, LMPID; PMID 9303539]; Ap2a1 [BioGRID, Cui2007, HINT, HPRD, MPPI, NetPath, SPIKE, Wang; PMID 8662627, 35271311, 9000562, 9049247]; Ap2a2 [HINT, HPRD; PMID 10809762, 26822536, 35271311, 8662627, 9049247]; Crk [HINT, HPRD, Lit-BM-17, SPIKE; PMID 33961781, 7797522, 19380743, 16713569]; Epn2 [HPRD, LMPID; PMID 10567358]; Eps15 [BioGRID, HINT, HPRD, IntAct, Lit-BM-17, NetPath; PMID 9407139, 11381094, 9049247, 9182572, 12957285, 19380743]; Fcho2 [BioGRID, HINT, IntAct; PMID 21762413, 27237791, 35271311]; Fyn [DOMINO, SPIKE; PMID 17474147]; Itsn1 [BioGRID, HINT, HPRD, Lit-BM-17; PMID 10064583, 32203420, 10922467, 22558309]; Laptm5 [HPRD, SPIKE; PMID 15231748]; Nck1 [DOMINO, SPIKE; PMID 17474147]; Numb [DOMINO, HINT, HPRD, IntAct, LMPID, SPIKE; PMID 9303539, 23211419, 37219487]; Numbl [HPRD, LMPID, SPIKE; PMID 9303539, 16713569]; Picalm [HINT, LMPID; PMID 26496610, 35044719, 12807910]; Reps2 [Cui2007, HPRD, Lit-BM-17, Wang; PMID 10393179]; Rnf11 [HPRD, Lit-BM-17, SPIKE; PMID 14755250, 23222715, 24377927, 17145710]; Sgip1 [HINT, Lit-BM-17; PMID 26822536, 27237791, 33961781]; Sh3bp4 [HINT, IntAct; PMID 16325581, 35044719, 9303539]; Snap91 [BioGRID, HINT, HPRD; PMID 12807910, 33961781]; Spart [HPRD, Lit-BM-17; PMID 16036216]; Stam2 [HPRD, SPIKE; PMID 12551915, 16713569]; Ston2 [DOMINO, HINT, HPRD, IntAct, LMPID, Lit-BM-17, SPIKE; PMID 18200045, 11381094, 35044719, 37219487, 14726597, 19380743]; Ubqln1 [DOMINO, HINT, HPRD, Lit-BM-17, SPIKE; PMID 17082820, 16159959, 18199683]